Organism: Solanum lycopersicum
Source: MapMan bin assignment (PLAZA 5.0)

Genes assigned to this bin (1):
- Solyc10g005990.4

MapMan bin: RNA processing > pre-mRNA splicing > spliceosome assembly and disassembly > Intron-Lariat Spliceosome (ILS) complex > component STIPL
Identifier: 16.2.7.3.2
Parent bin: RNA processing > pre-mRNA splicing > spliceosome assembly and disassembly > Intron-Lariat Spliceosome (ILS) complex
